Ether lipid biosynthesis in Ailuropoda melanoleuca

Class: Glycerolipid metabolism. Proteins placed by automatic annotation (unreviewed entries).

Member: alkylglycerone-phosphate synthase (EC 2.5.1.26). Genes: AGPS (G1LZW2)
  a long chain fatty alcohol + a 1-acylglycerone 3-phosphate = a 1-O-alkylglycerone 3-phosphate + a long-chain fatty acid + H(+) [RHEA:36171]
Member: alkylglycerone-phosphate synthase (EC 2.5.1.26). Genes: AGPS (G1LZX2)
  a long chain fatty alcohol + a 1-acylglycerone 3-phosphate = a 1-O-alkylglycerone 3-phosphate + a long-chain fatty acid + H(+) [RHEA:36171]
  1-hexadecanoylglycerone 3-phosphate + hexadecan-1-ol = 1-O-hexadecylglycerone 3-phosphate + hexadecanoate + H(+) [RHEA:40659]
  1-hexadecanoylglycerone 3-phosphate + a long-chain fatty acid = a 1-acylglycerone 3-phosphate + hexadecanoate [RHEA:40727]
